Organism: Corethrella appendiculata. Proteins placed by automatic annotation (unreviewed entries).

Member: sulfate adenylyltransferase (EC 2.7.7.4). Genes: U5EZ88
  sulfate + ATP + H(+) = adenosine 5'-phosphosulfate + diphosphate [RHEA:18133]

Pathway: sulfate assimilation (sulfur metabolism) in Corethrella appendiculata.
